Phosphonate and phosphinate metabolism in Sutterella megalosphaeroides
Subsystem of 2259134.3 (emmamglass/Bacterial_Pathogens_GENRE_Database), a genome-scale metabolic model of Sutterella megalosphaeroides. It holds 3 reactions and 3 genes.
The model file names no subsystems; reactions are grouped by the subsystem or pathway that their identifiers have in BiGG, VMH, KEGG or MetaCyc, so a group may be only a fragment of its pathway.
Gene identifiers with a prefix, such as sutt:SUTMEG_18310, appear to be sequence matches in KEGG and can belong to other species.

1. (2-Aminoethyl)phosphonate:pyruvate aminotransferase, EC 2.6.1.37
   Ciliatine + Pyruvate <-> Phosphonoacetaldehyde + L-Alanine  (cytosol)
   Genes: sutt:SUTMEG_18310

2. 2-Phosphonoacetaldehyde phosphonohydrolase, EC 3.11.1.1
   Phosphonoacetaldehyde + H2O -> Phosphate + H+ + Acetaldehyde  (cytosol)
   Genes: sutt:SUTMEG_18320

3. Phosphonoacetate phosphonohydrolase, EC 3.11.1.2
   Fosfonet + H2O -> Phosphate + Acetate + H+  (cytosol)
   Genes: bos:BSY19_940